Lipid metabolism > lipid trafficking > endoplasmic reticulum-plastid lipid transfer
Solanum tuberosum, MapMan bin assignment (PLAZA 5.0)

Identifier: 5.8.2
Parent bin: Lipid metabolism > lipid trafficking
Child terms with annotated genes: Lipid metabolism > lipid trafficking > endoplasmic reticulum-plastid lipid transfer > phospholipid transverse translocation (14); Lipid metabolism > lipid trafficking > endoplasmic reticulum-plastid lipid transfer > TGD lipid importer complex (2); Lipid metabolism > lipid trafficking > endoplasmic reticulum-plastid lipid transfer > lipid trafficking cofactor (TGD5) (1); Lipid metabolism > lipid trafficking > endoplasmic reticulum-plastid lipid transfer > long-chain acyl-CoA synthetase (LACS9) (3)

Lipid metabolism > lipid trafficking > endoplasmic reticulum-plastid lipid transfer > phospholipid transverse translocation (14):
- LOC102582700 (probable phospholipid-transporting ATPase 4)
- LOC102585699 (putative phospholipid-transporting ATPase 9)
- LOC102589917 (phospholipid-transporting ATPase 6)
- LOC102591136 (phospholipid-transporting ATPase 2)
- LOC102592374 (probable phospholipid-transporting ATPase 8)
- LOC102593677 (putative phospholipid-transporting ATPase 9)
- LOC102596534 (probable phospholipid-transporting ATPase 4)
- LOC102598854 (probable phospholipid-transporting ATPase 5)
- LOC102600478 (phospholipid-transporting ATPase 1)
- LOC102601398 (ALA-interacting subunit 5-like)
- LOC102602118 (altered inheritance rate of mitochondria protein 25)
- PGSC0003DMG400020875
- PGSC0003DMG400023414
- PGSC0003DMG400031222

Lipid metabolism > lipid trafficking > endoplasmic reticulum-plastid lipid transfer > TGD lipid importer complex (2):
LOC102597063, LOC102589297

Lipid metabolism > lipid trafficking > endoplasmic reticulum-plastid lipid transfer > lipid trafficking cofactor (TGD5) (1):
LOC102605822

Lipid metabolism > lipid trafficking > endoplasmic reticulum-plastid lipid transfer > long-chain acyl-CoA synthetase (LACS9) (3):
LOC102594464, LOC102603429, LOC102596335
